One subsystem of EMBL GEMs Hirschia maritima DSM 19733, a genome-scale metabolic model of Hirschia maritima DSM 19733: 3 reactions and 3 genes.
The model file names no subsystems; reactions are grouped by the subsystem or pathway that their identifiers have in BiGG, VMH, KEGG or MetaCyc, so a group may be only a fragment of its pathway.

1. Dihydroneopterin aldolase
   Dihydroneopterin → Glycolaldehyde + 2 Amino 4 hydroxy 6 hydroxymethyl 7 8 dihydropteridine  (cytosol)
   Genes: WP_018996360.1

2. Dihydropteroate synthase
   4-Aminobenzoate + 2 Amino 4 hydroxy 6 hydroxymethyl 7 8 dihydropteridine → Dihydropteroate + H2O  (cytosol)
   Genes: WP_018995643.1

3. PABB, EC 2.6.1.85
   Chorismate + Ammonium → 4-amino-4-deoxychorismate + H2O  (cytosol)
   Genes: WP_018998249.1

Subsystem: Folate biosynthesis